Trehalose biosynthesis in Devosia riboflavina

Class: Glycan biosynthesis. Proteins placed by automatic annotation (unreviewed entries).

Other members. Genes: JP75_20970 (A0A087LXS7), JP75_08215 (A0A087M3Q3)
